L-alanine degradation via dehydrogenase pathway in Saccharopolyspora gloriosae

Class: Amino-acid degradation. Proteins placed by automatic annotation (unreviewed entries).

Sub-pathway: NH(3) and pyruvate from L-alanine
Step 1 of 1: alanine dehydrogenase (EC 1.4.1.1). Genes: BJ969_004774 (A0A840NGX1)
  L-alanine + NAD(+) + H2O = pyruvate + NH4(+) + NADH + H(+) [RHEA:18405]
